A KEGG organism pathway
Organism: Exiguobacterium sp. U13-1 (Prokaryotes > Bacteria > Bacilli > Exiguobacterium)
Projected from a reference pathway through KEGG orthologs, so not all of it need apply to this organism.

[Reactions]
1-Acyl-sn-glycerol 3-phosphate => Phosphatidate. Phosphatidate + CoA <=> 1-Acyl-sn-glycerol 3-phosphate + Acyl-CoA (R02241, EC 2.3.1.51). Catalysed by 1-acyl-sn-glycerol-3-phosphate acyltransferase: ESP131_12355, ESP131_05640.
Glycerol => sn-Glycerol 3-phosphate. ATP + Glycerol <=> ADP + sn-Glycerol 3-phosphate (R00847, EC 2.7.1.30). Catalysed by glycerol kinase: ESP131_08075, ESP131_06220.
Acyl phosphate + sn-Glycerol 3-phosphate => 1-Acyl-sn-glycerol 3-phosphate. Acyl phosphate + sn-Glycerol 3-phosphate <=> 1-Acyl-sn-glycerol 3-phosphate + Orthophosphate (R12241, EC 2.3.1.275). Catalysed by acyl phosphate:glycerol-3-phosphate acyltransferase: ESP131_08260, ESP131_10735.
1,2-Diacyl-sn-glycerol => Phosphatidate. ATP + 1,2-Diacyl-sn-glycerol <=> ADP + Phosphatidate (R02240, EC 2.7.1.107). Catalysed by diacylglycerol kinase (ATP): ESP131_15825.
1,2-Diacyl-sn-glycerol => 3-D-Glucosyl-1,2-diacylglycerol. UDP-glucose + 1,2-Diacyl-sn-glycerol <=> UDP + 3-D-Glucosyl-1,2-diacylglycerol (R02689, EC 2.4.1.315). Catalysed by processive 1,2-diacylglycerol beta-glucosyltransferase: ESP131_09880.
3-D-Glucosyl-1,2-diacylglycerol => Diglucosyldiacylglycerol. 3-D-Glucosyl-1,2-diacylglycerol + UDP-glucose <=> Diglucosyldiacylglycerol + UDP (R04377, EC 2.4.1.315). Catalysed by processive 1,2-diacylglycerol beta-glucosyltransferase: ESP131_09880.
Diglucosyldiacylglycerol => Glycerophosphoglycoglycerolipid. Phosphatidylglycerol + Diglucosyldiacylglycerol <=> 1,2-Diacyl-sn-glycerol + Glycerophosphoglycoglycerolipid (R05081, EC 2.7.8.20). Catalysed by lipoteichoic acid synthase: ESP131_06990, ESP131_00695.
Digalactosyl-diacylglycerol => 1,2-Diacyl-3-beta-D-galactosyl-sn-glycerol. Digalactosyl-diacylglycerol + H2O <=> 1,2-Diacyl-3-beta-D-galactosyl-sn-glycerol + D-Galactose (R04470, EC 3.2.1.22). Catalysed by alpha-galactosidase: ESP131_04375, ESP131_09500.
alpha-Kojibiosyldiacylglycerol => Glycerophosphoglycoglycerolipid. Phosphatidylglycerol + alpha-Kojibiosyldiacylglycerol <=> 1,2-Diacyl-sn-glycerol + Glycerophosphoglycoglycerolipid (R10849, EC 2.7.8.20). Catalysed by lipoteichoic acid synthase: ESP131_06990, ESP131_00695.
Glycerol <=> Glycerone. Glycerol + NAD+ <=> Glycerone + NADH + H+ (R01034, EC 1.1.1.6). Catalysed by glycerol dehydrogenase: ESP131_08460.
Glycerone => Glycerone phosphate. Phosphoenolpyruvate + Glycerone <=> Pyruvate + Glycerone phosphate (R01012, EC 2.7.1.121). Catalysed by phosphoenolpyruvate---glycerone phosphotransferase subunit DhaK: ESP131_08055; phosphoenolpyruvate---glycerone phosphotransferase subunit DhaL: ESP131_08060; phosphoenolpyruvate---glycerone phosphotransferase subunit DhaM: ESP131_08065.
D-Glyceraldehyde <=> D-Glycerate. D-Glyceraldehyde + NAD+ + H2O <=> D-Glycerate + NADH + H+ (R01752, EC 1.2.1.3). Catalysed by aldehyde dehydrogenase (NAD+): ESP131_05530, ESP131_04475.
D-Glycerate => 2-Phospho-D-glycerate. D-Glycerate + ATP <=> 2-Phospho-D-glycerate + ADP (R08572, EC 2.7.1.165). Catalysed by glycerate 2-kinase: ESP131_16090.
Acyl-[acyl-carrier protein] => Acyl phosphate. Acyl-[acyl-carrier protein] + Orthophosphate <=> Acyl phosphate + Acyl-carrier protein (R12240, EC 2.3.1.274). Catalysed by phosphate acyltransferase: ESP131_12880.

The pathway described above: Glycerolipid metabolism - Exiguobacterium sp. U13-1
KEGG pathway exu00561
Class: Metabolism > Lipid metabolism
